Fluorobenzoate degradation - Acidiferrobacter thiooxydans
KEGG pathway aty00364
Organism: Acidiferrobacter thiooxydans (Prokaryotes > Bacteria > other Gammaproteobacteria > Acidiferrobacter)
Projected from a reference pathway through KEGG orthologs, so not all of it need apply to this organism.
Only part of this genome's gene assignments is listed here.
Class: Metabolism > Xenobiotics biodegradation and metabolism

## Reactions
* 5-Fluoromuconolactone => 2-Maleylacetate. 5-Fluoromuconolactone + H2O <=> 2-Maleylacetate + Hydrofluoric acid (R08120, EC 3.1.1.45). Catalysed by carboxymethylenebutenolidase: A9R16_000075.
* 4-Fluoromuconolactone => 2-Maleylacetate. 4-Fluoromuconolactone + H2O <=> 2-Maleylacetate + Hydrofluoric acid (R08121, EC 3.1.1.45). Catalysed by carboxymethylenebutenolidase: A9R16_000075.
